# Amino acid metabolism > biosynthesis > serine family > non-photorespiratory serine

Organism: Cyanidioschyzon merolae
Source: MapMan bin assignment (Mercator4 X4, Ensembl Plants 39)

Amino acid metabolism > biosynthesis > serine family > non-photorespiratory serine > phosphoglycerate dehydrogenase (1):
CYME_CMC149C

Amino acid metabolism > biosynthesis > serine family > non-photorespiratory serine > phosphoserine phosphatase (2):
- CYME_CMI086C (phosphoserine phosphatase)
- CYME_CMQ250C (probable phosphoserine phosphatase)

Identifier: 4.1.4.1
Parent bin: Amino acid metabolism > biosynthesis > serine family
Child terms with annotated genes: Amino acid metabolism > biosynthesis > serine family > non-photorespiratory serine > phosphoglycerate dehydrogenase (1); Amino acid metabolism > biosynthesis > serine family > non-photorespiratory serine > phosphoserine phosphatase (2)
